Regulon: Bostr.0568s0498 targets
Species: Boechera stricta
Database: PlantRegMap
Method: promoter motif matches that lie in conserved elements or pass the FunTFBS conservation filter

Targets with a functional binding site (FunTFBS) (449):
Bostr.12722s0026 Bostr.28243s0014 Bostr.10040s0299 Bostr.7867s0979 Bostr.13129s0343 Bostr.12659s0243 Bostr.26675s0059 Bostr.13129s0362 Bostr.19424s0907 Bostr.19424s0281 Bostr.0568s0141 Bostr.29827s0268 Bostr.0597s0103 Bostr.12302s0027 Bostr.18351s0027 Bostr.20903s0101 Bostr.22252s0110 Bostr.13671s0368 Bostr.23794s0592 Bostr.7867s0799 Bostr.23794s0734 Bostr.7128s0240 Bostr.2983s0048 Bostr.23794s0218 Bostr.26833s0974
Bostr.20055s0009 Bostr.20129s0466 Bostr.13129s0100 Bostr.19424s0990 Bostr.13671s0255 Bostr.26675s0004 Bostr.24513s0209 Bostr.30275s0127 Bostr.22252s0259 Bostr.26833s0284 Bostr.18473s0348 Bostr.7867s0800 Bostr.19424s0361 Bostr.3751s0020 Bostr.19424s0776 Bostr.10273s0077 Bostr.27895s0155 Bostr.20129s0120 Bostr.26833s0833 Bostr.28625s0044 Bostr.6864s0047 Bostr.20055s0038 Bostr.25219s0380 Bostr.26675s0444 Bostr.25219s0262
Bostr.3288s0184 Bostr.7867s0148 Bostr.10273s0218 Bostr.7867s1440 Bostr.25993s0597 Bostr.27895s0152 Bostr.7867s0998 Bostr.7867s0767 Bostr.10273s0248 Bostr.26527s0086 Bostr.20055s0096 Bostr.0124s0085 Bostr.20903s0009 Bostr.26326s0175 Bostr.7867s0974 Bostr.22252s0131 Bostr.7867s0967 Bostr.9638s0115 Bostr.15697s0398 Bostr.19424s0472 Bostr.26833s0015 Bostr.3288s0175 Bostr.12659s0020 Bostr.12302s0141 Bostr.13129s0371
Bostr.23794s0206 Bostr.13158s0282 Bostr.10273s0047 Bostr.7867s0891 Bostr.13208s0030 Bostr.13671s0369 Bostr.10689s0111 Bostr.10089s0005 Bostr.2392s0002 Bostr.0899s0002 Bostr.19424s1076 Bostr.11793s0036 Bostr.11774s0005 Bostr.7867s1228 Bostr.22252s0306 Bostr.30275s0248 Bostr.12659s0028 Bostr.0556s0414 Bostr.7867s1527 Bostr.19424s0908 Bostr.6251s0161 Bostr.26527s0418 Bostr.30057s0082 Bostr.10273s0323 Bostr.29223s0067
Bostr.26833s0812 Bostr.26833s0141 Bostr.7867s1343 Bostr.25993s0506 Bostr.3288s0083 Bostr.25219s0352 Bostr.29827s0274 Bostr.10689s0078 Bostr.7867s0973 Bostr.7128s0160 Bostr.3640s0003 Bostr.20055s0061 Bostr.18351s0333 Bostr.26675s0409 Bostr.26527s0302 Bostr.23794s0303 Bostr.26527s0060 Bostr.6758s0017 Bostr.5325s0073 Bostr.13671s0120 Bostr.24513s0004 Bostr.15697s0085 Bostr.0568s0262 Bostr.10199s0079 Bostr.25542s0230
Bostr.0556s0008 Bostr.10040s0213 Bostr.0556s0791 Bostr.0568s0268 Bostr.26675s0401 Bostr.25570s0009 Bostr.30275s0162 Bostr.19424s1022 Bostr.19424s0345 Bostr.7128s0644 Bostr.3148s0167 Bostr.2570s0201 Bostr.26833s0498 Bostr.7128s0164 Bostr.12302s0054 Bostr.0568s0453 Bostr.26833s0650 Bostr.22252s0357 Bostr.19424s0122 Bostr.12659s0201 Bostr.18351s0179 Bostr.13129s0425 Bostr.2983s0105 Bostr.13671s0408 Bostr.25993s0234
Bostr.26833s0428 Bostr.15697s0254 Bostr.25463s0156 Bostr.7867s0037 Bostr.22252s0261 Bostr.3640s0166 Bostr.2570s0268 Bostr.25463s0149 Bostr.3359s0107 Bostr.3148s0132 Bostr.20903s0166 Bostr.13129s0363 Bostr.26675s0177 Bostr.12659s0345 Bostr.19424s0659 Bostr.30275s0337 Bostr.25993s0030 Bostr.7867s1283 Bostr.10689s0064 Bostr.9345s0008 Bostr.0556s0792 Bostr.26833s0590 Bostr.7867s1237 Bostr.7867s0813 Bostr.25463s0395
Bostr.6251s0130 Bostr.25494s0055 Bostr.23794s0474 Bostr.7128s0463 Bostr.2570s0095 Bostr.19424s0991 Bostr.15774s0284 Bostr.26833s0891 Bostr.28794s0002 Bostr.17584s0010 Bostr.29514s0002 Bostr.3640s0093 Bostr.20129s0052 Bostr.13208s0047 Bostr.13129s0173 Bostr.3148s0225 Bostr.5022s0108 Bostr.13129s0483 Bostr.19424s0174 Bostr.2199s0015 Bostr.7903s0164 Bostr.25993s0159 Bostr.24513s0153 Bostr.11568s0048 Bostr.18351s0162
Bostr.1774s0016 Bostr.2570s0287 Bostr.2902s0336 Bostr.13129s0374 Bostr.13129s0050 Bostr.18473s0061 Bostr.19424s0688 Bostr.0568s0470 Bostr.0556s0169 Bostr.11793s0103 Bostr.13671s0001 Bostr.2570s0217 Bostr.20129s0191 Bostr.7867s1141 Bostr.26527s0085 Bostr.18351s0066 Bostr.25993s0249 Bostr.19427s0009 Bostr.19424s0567 Bostr.10199s0128 Bostr.9928s0002 Bostr.6864s0048 Bostr.0568s0263 Bostr.5325s0033 Bostr.21554s0013
Bostr.7867s0065 Bostr.7903s0049 Bostr.3359s0042 Bostr.26675s0318 Bostr.3148s0011 Bostr.18473s0075 Bostr.19424s0806 Bostr.10689s0120 Bostr.7867s0715 Bostr.12659s0125 Bostr.26326s0073 Bostr.26833s0059 Bostr.8819s0099 Bostr.20903s0121 Bostr.12659s0010 Bostr.15774s0097 Bostr.26527s0391 Bostr.13129s0404 Bostr.3288s0073 Bostr.26833s0406 Bostr.18473s0104 Bostr.22252s0248 Bostr.27991s0160 Bostr.28243s0063 Bostr.27895s0147
Bostr.13671s0162 Bostr.25993s0145 Bostr.2570s0003 Bostr.18473s0385 Bostr.20055s0090 Bostr.7128s0363 Bostr.29223s0175 Bostr.13671s0465 Bostr.7867s1280 Bostr.20505s0027 Bostr.25219s0224 Bostr.19416s0004 Bostr.10273s0293 Bostr.3751s0011 Bostr.12659s0373 Bostr.25219s0496 Bostr.20910s0012 Bostr.6864s0234 Bostr.26833s0153 Bostr.0556s0726 Bostr.26833s0005 Bostr.13129s0106 Bostr.0597s0015 Bostr.10273s0400 Bostr.18351s0391
Bostr.19424s0186 Bostr.24399s0014 Bostr.7305s0023 Bostr.22252s0252 Bostr.26326s0063 Bostr.30275s0346 Bostr.25993s0170 Bostr.0568s0179 Bostr.14547s0017 Bostr.20129s0538 Bostr.13129s0107 Bostr.7867s0516 Bostr.22252s0321 Bostr.25219s0319 Bostr.20332s0005 Bostr.20505s0172 Bostr.0568s0190 Bostr.10273s0462 Bostr.19427s0038 Bostr.25993s0022 Bostr.0124s0075 Bostr.7200s0185 Bostr.6864s0006 Bostr.7128s0044 Bostr.5325s0032
Bostr.7867s1351 Bostr.25993s0144 Bostr.15654s0062 Bostr.7128s0021 Bostr.10273s0424 Bostr.7867s0941 Bostr.19424s1077 Bostr.3053s0021 Bostr.1460s0031 Bostr.25993s0154 Bostr.25542s0100 Bostr.22157s0106 Bostr.13129s0403 Bostr.0124s0086 Bostr.7128s0406 Bostr.12659s0202 Bostr.2570s0037 Bostr.26675s0035 Bostr.6864s0229 Bostr.19424s0687 Bostr.24513s0180 Bostr.0556s0448 Bostr.0568s0496 Bostr.13158s0016 Bostr.25993s0171
Bostr.7867s1261 Bostr.7903s0141 Bostr.7867s0605 Bostr.25219s0226 Bostr.9638s0033 Bostr.18473s0195 Bostr.25542s0160 Bostr.13129s0172 Bostr.19424s0906 Bostr.0556s0415 Bostr.13129s0109 Bostr.13129s0192 Bostr.13671s0078 Bostr.15697s0218 Bostr.26833s0453 Bostr.25219s0393 Bostr.13175s0031 Bostr.26833s0697 Bostr.26833s0359 Bostr.26833s0285 Bostr.10040s0008 Bostr.24513s0224 Bostr.0568s0088 Bostr.3148s0043 Bostr.26833s0353
Bostr.0568s0239 Bostr.7903s0081 Bostr.23794s0075 Bostr.1460s0196 Bostr.6251s0101 Bostr.26833s0427 Bostr.22252s0189 Bostr.30275s0351 Bostr.20055s0040 Bostr.6251s0004 Bostr.2392s0048 Bostr.0597s0176 Bostr.5325s0112 Bostr.23794s0089 Bostr.20129s0152 Bostr.26833s0446 Bostr.12659s0344 Bostr.11793s0037 Bostr.7867s1439 Bostr.26959s0232 Bostr.7305s0073 Bostr.29827s0287 Bostr.19424s1021 Bostr.25993s0555 Bostr.2983s0170
Bostr.29044s0061 Bostr.25993s0556 Bostr.23794s0052 Bostr.26326s0005 Bostr.12722s0036 Bostr.27991s0076 Bostr.7128s0552 Bostr.7867s0470 Bostr.2128s0132 Bostr.0568s0454 Bostr.20129s0541 Bostr.7128s0130 Bostr.3148s0139 Bostr.10040s0212 Bostr.0556s0331 Bostr.10199s0061 Bostr.0556s0119 Bostr.25219s0299 Bostr.2570s0188 Bostr.2392s0058 Bostr.2618s0027 Bostr.20903s0010 Bostr.26833s0263 Bostr.19424s0668 Bostr.15774s0039
Bostr.26833s0058 Bostr.13129s0469 Bostr.25219s0223 Bostr.7128s0478 Bostr.8819s0098 Bostr.29827s0180 Bostr.1460s0032 Bostr.13671s0055 Bostr.7305s0022 Bostr.0597s0171 Bostr.5022s0036 Bostr.3359s0135 Bostr.7128s0015 Bostr.14547s0013 Bostr.25542s0007 Bostr.7867s1272 Bostr.7867s0232 Bostr.22252s0348 Bostr.25993s0243 Bostr.13404s0004 Bostr.22252s0253 Bostr.26833s0262 Bostr.22157s0027 Bostr.16335s0058 Bostr.7867s1597
Bostr.7128s0409 Bostr.10273s0245 Bostr.19424s0957 Bostr.29044s0055 Bostr.29044s0101 Bostr.13671s0052 Bostr.7867s1342 Bostr.0697s0054 Bostr.7305s0021 Bostr.24513s0020 Bostr.13129s0448 Bostr.18473s0046 Bostr.2128s0084 Bostr.26833s0243 Bostr.7867s1389 Bostr.12645s0007 Bostr.13671s0349 Bostr.7867s0517 Bostr.7867s0478 Bostr.0568s0501 Bostr.18473s0114 Bostr.16335s0055 Bostr.12659s0374 Bostr.19424s0120

Targets with a motif in a conserved element (1112):
Bostr.0124s0038, Bostr.0124s0059, Bostr.0124s0138, Bostr.0124s0179, Bostr.0124s0181, Bostr.0124s0185, Bostr.0556s0017, Bostr.0556s0078, Bostr.0556s0091, Bostr.0556s0094, Bostr.0556s0118, Bostr.0556s0131, Bostr.0556s0139, Bostr.0556s0182, Bostr.0556s0258, Bostr.0556s0260, Bostr.0556s0268, Bostr.0556s0376, Bostr.0556s0401, Bostr.0556s0451, Bostr.0556s0462, Bostr.0556s0478, Bostr.0556s0498, Bostr.0556s0543, Bostr.0556s0575,
Bostr.0556s0579, Bostr.0556s0585, Bostr.0556s0587, Bostr.0556s0626, Bostr.0556s0630, Bostr.0556s0704, Bostr.0556s0705, Bostr.0556s0718, Bostr.0556s0742, Bostr.0556s0750, Bostr.0556s0752, Bostr.0568s0001, Bostr.0568s0003, Bostr.0568s0015, Bostr.0568s0016, Bostr.0568s0024, Bostr.0568s0054, Bostr.0568s0061, Bostr.0568s0063, Bostr.0568s0066, Bostr.0568s0090, Bostr.0568s0105, Bostr.0568s0147, Bostr.0568s0149, Bostr.0568s0182,
Bostr.0568s0183, Bostr.0568s0216, Bostr.0568s0254, Bostr.0568s0260, Bostr.0568s0267, Bostr.0568s0274, Bostr.0568s0280, Bostr.0568s0301, Bostr.0568s0322, Bostr.0568s0336, Bostr.0568s0338, Bostr.0568s0389, Bostr.0568s0395, Bostr.0568s0397, Bostr.0568s0416, Bostr.0568s0417, Bostr.0568s0443, Bostr.0568s0463, Bostr.0568s0509, Bostr.0568s0510, Bostr.0568s0521, Bostr.0568s0526, Bostr.0568s0531, Bostr.0568s0575, Bostr.0597s0098,
Bostr.0597s0100, Bostr.0597s0114, Bostr.0597s0122, Bostr.0597s0168, Bostr.0597s0175, Bostr.0697s0010, Bostr.0697s0022, Bostr.0697s0075, Bostr.0697s0084, Bostr.0697s0105, Bostr.0697s0154, Bostr.10040s0012, Bostr.10040s0013, Bostr.10040s0035, Bostr.10040s0059, Bostr.10040s0196, Bostr.10040s0205, Bostr.10040s0225, Bostr.10040s0226, Bostr.10040s0241, Bostr.10040s0242, Bostr.10058s0037, Bostr.10064s0006, Bostr.10064s0012, Bostr.10064s0013,
Bostr.10064s0016, Bostr.10064s0047, Bostr.10064s0049, Bostr.10199s0077, Bostr.10199s0109, Bostr.10199s0118, Bostr.10199s0157, Bostr.10273s0012, Bostr.10273s0013, Bostr.10273s0021, Bostr.10273s0045, Bostr.10273s0046, Bostr.10273s0050, Bostr.10273s0055, Bostr.10273s0073, Bostr.10273s0154, Bostr.10273s0172, Bostr.10273s0173, Bostr.10273s0178, Bostr.10273s0179, Bostr.10273s0186, Bostr.10273s0215, Bostr.10273s0224, Bostr.10273s0225, Bostr.10273s0396,
Bostr.10273s0413, Bostr.10273s0431, Bostr.10273s0443, Bostr.10371s0002, Bostr.10689s0007, Bostr.10689s0008, Bostr.10689s0042, Bostr.10689s0061, Bostr.10689s0130, Bostr.10689s0131, Bostr.10689s0132, Bostr.11793s0030, Bostr.11793s0032, Bostr.11793s0043, Bostr.11793s0050, Bostr.11793s0061, Bostr.11793s0109, Bostr.11793s0127, Bostr.12302s0007, Bostr.12302s0083, Bostr.12302s0085, Bostr.12302s0098, Bostr.12302s0102, Bostr.12302s0104, Bostr.12302s0129,
Bostr.12302s0159, Bostr.12659s0001, Bostr.12659s0006, Bostr.12659s0029, Bostr.12659s0034, Bostr.12659s0100, Bostr.12659s0127, Bostr.12659s0151, Bostr.12659s0161, Bostr.12659s0190, Bostr.12659s0222, Bostr.12659s0223, Bostr.12659s0249, Bostr.12659s0265, Bostr.12659s0280, Bostr.12659s0284, Bostr.12659s0287, Bostr.12659s0288, Bostr.12659s0312, Bostr.12659s0315, Bostr.12659s0362, Bostr.12659s0384, Bostr.12659s0385, Bostr.12659s0397, Bostr.12659s0413,
Bostr.12659s0421, Bostr.12659s0422, Bostr.12722s0002, Bostr.13083s0026, Bostr.13083s0047, Bostr.13129s0055, Bostr.13129s0062, Bostr.13129s0128, Bostr.13129s0143, Bostr.13129s0146, Bostr.13129s0148, Bostr.13129s0167, Bostr.13129s0255, Bostr.13129s0369, Bostr.13129s0414, Bostr.13129s0418, Bostr.13129s0419, Bostr.13129s0456, Bostr.13129s0472, Bostr.13129s0509, Bostr.13158s0021, Bostr.13158s0022, Bostr.13158s0028, Bostr.13158s0118, Bostr.13158s0140,
Bostr.13158s0151, Bostr.13158s0164, Bostr.13158s0182, Bostr.13158s0184, Bostr.13158s0217, Bostr.13158s0223, Bostr.13158s0249, Bostr.13158s0262, Bostr.13158s0284, Bostr.13158s0285, Bostr.13158s0289, Bostr.13158s0293, Bostr.13158s0294, Bostr.13158s0297, Bostr.13158s0313, Bostr.13158s0319, Bostr.13158s0333, Bostr.13158s0359, Bostr.13175s0003, Bostr.13175s0015, Bostr.13175s0016, Bostr.13175s0021, Bostr.13175s0029, Bostr.13175s0035, Bostr.13175s0051,
Bostr.13175s0054, Bostr.13175s0100, Bostr.13208s0005, Bostr.13208s0039, Bostr.13208s0046, Bostr.13218s0001, Bostr.13671s0048, Bostr.13671s0050, Bostr.13671s0057, Bostr.13671s0071, Bostr.13671s0075, Bostr.13671s0109, Bostr.13671s0129, Bostr.13671s0148, Bostr.13671s0149, Bostr.13671s0156, Bostr.13671s0167, Bostr.13671s0168, Bostr.13671s0196, Bostr.13671s0208, Bostr.13671s0244, Bostr.13671s0291, Bostr.13671s0392, Bostr.13671s0437, Bostr.13671s0446,
Bostr.13671s0456, Bostr.14419s0061, Bostr.14419s0062, Bostr.14419s0066, Bostr.1460s0021, Bostr.1460s0029, Bostr.1460s0060, Bostr.1460s0069, Bostr.1460s0072, Bostr.1460s0096, Bostr.1460s0113, Bostr.1460s0172, Bostr.1460s0180, Bostr.14881s0003, Bostr.15654s0041, Bostr.15697s0057, Bostr.15697s0063, Bostr.15697s0068, Bostr.15697s0088, Bostr.15697s0115, Bostr.15697s0141, Bostr.15697s0174, Bostr.15697s0175, Bostr.15697s0199, Bostr.15697s0201,
Bostr.15697s0229, Bostr.15697s0288, Bostr.15697s0345, Bostr.15697s0375, Bostr.15697s0385, Bostr.15697s0423, Bostr.15697s0424, Bostr.15697s0451, Bostr.15697s0455, Bostr.15774s0006, Bostr.15774s0059, Bostr.15774s0081, Bostr.15774s0157, Bostr.15774s0182, Bostr.15774s0203, Bostr.15774s0256, Bostr.15774s0291, Bostr.15774s0347, Bostr.16335s0049, Bostr.16335s0073, Bostr.16335s0074, Bostr.16335s0080, Bostr.1774s0017, Bostr.1774s0032, Bostr.17775s0006,
Bostr.17775s0017, Bostr.17775s0018, Bostr.18351s0012, Bostr.18351s0074, Bostr.18351s0108, Bostr.18351s0127, Bostr.18351s0185, Bostr.18351s0203, Bostr.18351s0254, Bostr.18351s0257, Bostr.18351s0259, Bostr.18351s0260, Bostr.18351s0264, Bostr.18351s0265, Bostr.18351s0276, Bostr.18351s0282, Bostr.18351s0290, Bostr.18351s0324, Bostr.18351s0379, Bostr.18351s0401, Bostr.18351s0439, Bostr.18473s0007, Bostr.18473s0008, Bostr.18473s0051, Bostr.18473s0090,
Bostr.18473s0101, Bostr.18473s0109, Bostr.18473s0142, Bostr.18473s0151, Bostr.18473s0166, Bostr.18473s0257, Bostr.18473s0259, Bostr.18473s0284, Bostr.18473s0337, Bostr.18473s0341, Bostr.18473s0347, Bostr.18473s0354, Bostr.19046s0009, Bostr.19046s0026, Bostr.19046s0043, Bostr.19046s0044, Bostr.19046s0072, Bostr.19046s0073, Bostr.19046s0084, Bostr.19424s0023, Bostr.19424s0081, Bostr.19424s0107, Bostr.19424s0109, Bostr.19424s0113, Bostr.19424s0134,
Bostr.19424s0151, Bostr.19424s0168, Bostr.19424s0228, Bostr.19424s0255, Bostr.19424s0347, Bostr.19424s0351, Bostr.19424s0360, Bostr.19424s0387, Bostr.19424s0403, Bostr.19424s0408, Bostr.19424s0486, Bostr.19424s0491, Bostr.19424s0526, Bostr.19424s0537, Bostr.19424s0545, Bostr.19424s0563, Bostr.19424s0601, Bostr.19424s0607, Bostr.19424s0629, Bostr.19424s0670, Bostr.19424s0677, Bostr.19424s0696, Bostr.19424s0697, Bostr.19424s0740, Bostr.19424s0770,
Bostr.19424s0788, Bostr.19424s0789, Bostr.19424s0818, Bostr.19424s0834, Bostr.19424s0842, Bostr.19424s0848, Bostr.19424s0851, Bostr.19424s0902, Bostr.19424s0903, Bostr.19424s0917, Bostr.19424s0920, Bostr.19424s0926, Bostr.19424s0927, Bostr.19424s1012, Bostr.19424s1013, Bostr.19424s1046, Bostr.19424s1131, Bostr.19427s0040, Bostr.20041s0002, Bostr.20055s0049, Bostr.20055s0075, Bostr.20055s0103, Bostr.20129s0037, Bostr.20129s0044, Bostr.20129s0057,
Bostr.20129s0090, Bostr.20129s0119, Bostr.20129s0158, Bostr.20129s0160, Bostr.20129s0182, Bostr.20129s0230, Bostr.20129s0266, Bostr.20129s0296, Bostr.20129s0308, Bostr.20129s0341, Bostr.20129s0390, Bostr.20129s0431, Bostr.20129s0440, Bostr.20129s0445, Bostr.20129s0458, Bostr.20129s0461, Bostr.20129s0483, Bostr.20129s0495, Bostr.20129s0533, Bostr.20129s0536, Bostr.2021s0094, Bostr.2021s0119, Bostr.2021s0132, Bostr.20505s0025, Bostr.20505s0026,
Bostr.20505s0029, Bostr.20505s0042, Bostr.20505s0058, Bostr.20505s0065, Bostr.20505s0066, Bostr.20505s0075, Bostr.20505s0105, Bostr.20505s0107, Bostr.20505s0126, Bostr.20505s0173, Bostr.20505s0175, Bostr.20903s0005, Bostr.20903s0053, Bostr.20903s0062, Bostr.20903s0103, Bostr.20903s0106, Bostr.20903s0109, Bostr.20903s0135, Bostr.20903s0168, Bostr.20903s0183, Bostr.20903s0185, Bostr.21132s0012, Bostr.2128s0005, Bostr.2128s0006, Bostr.2128s0040,
Bostr.2128s0060, Bostr.2128s0123, Bostr.2128s0127, Bostr.2128s0169, Bostr.21554s0015, Bostr.21942s0007, Bostr.21942s0014, Bostr.21942s0016, Bostr.2199s0002, Bostr.22157s0008, Bostr.22157s0009, Bostr.22157s0050, Bostr.22157s0083, Bostr.22157s0146, Bostr.22252s0013, Bostr.22252s0040, Bostr.22252s0041, Bostr.22252s0058, Bostr.22252s0093, Bostr.22252s0103, Bostr.22252s0104, Bostr.22252s0108, Bostr.22252s0112, Bostr.22252s0118, Bostr.22252s0127,
Bostr.22252s0173, Bostr.22252s0178, Bostr.22252s0188, Bostr.22252s0206, Bostr.22252s0236, Bostr.22252s0264, Bostr.22252s0265, Bostr.22252s0274, Bostr.22252s0278, Bostr.22252s0279, Bostr.22252s0290, Bostr.22252s0302, Bostr.22252s0310, Bostr.22252s0329, Bostr.22252s0332, Bostr.22252s0342, Bostr.22252s0343, Bostr.22539s0001, Bostr.23794s0011, Bostr.23794s0087, Bostr.23794s0115, Bostr.23794s0141, Bostr.23794s0154, Bostr.23794s0157, Bostr.23794s0162,
Bostr.23794s0170, Bostr.23794s0241, Bostr.23794s0249, Bostr.23794s0260, Bostr.23794s0262, Bostr.23794s0266, Bostr.23794s0337, Bostr.23794s0351, Bostr.23794s0352, Bostr.23794s0353, Bostr.23794s0357, Bostr.23794s0365, Bostr.23794s0366, Bostr.23794s0371, Bostr.23794s0387, Bostr.23794s0430, Bostr.23794s0476, Bostr.23794s0486, Bostr.23794s0502, Bostr.23794s0512, Bostr.23794s0513, Bostr.23794s0531, Bostr.23794s0577, Bostr.23794s0597, Bostr.23794s0598,
Bostr.23794s0599, Bostr.23794s0601, Bostr.23794s0607, Bostr.23794s0635, Bostr.23794s0664, Bostr.23794s0665, Bostr.23794s0667, Bostr.23794s0713, Bostr.23794s0803, Bostr.23794s0814, Bostr.23794s0856, Bostr.23794s0857, Bostr.2392s0012, Bostr.23997s0007, Bostr.23997s0008, Bostr.23997s0009, Bostr.23997s0022, Bostr.23997s0023, Bostr.24281s0001, Bostr.24399s0001, Bostr.24399s0034, Bostr.24399s0036, Bostr.24513s0056, Bostr.24513s0061, Bostr.24513s0063,
Bostr.24513s0064, Bostr.24513s0078, Bostr.24513s0112, Bostr.24513s0132, Bostr.24513s0138, Bostr.24513s0179, Bostr.24513s0188, Bostr.24513s0190, Bostr.24513s0217, Bostr.24561s0001, Bostr.25219s0022, Bostr.25219s0026, Bostr.25219s0040, Bostr.25219s0094, Bostr.25219s0117, Bostr.25219s0233, Bostr.25219s0245, Bostr.25219s0263, Bostr.25219s0265, Bostr.25219s0269, Bostr.25219s0276, Bostr.25219s0287, Bostr.25219s0303, Bostr.25219s0305, Bostr.25219s0306,
Bostr.25219s0310, Bostr.25219s0357, Bostr.25219s0360, Bostr.25219s0371, Bostr.25219s0388, Bostr.25219s0394, Bostr.25219s0395, Bostr.25219s0414, Bostr.25219s0422, Bostr.25219s0468, Bostr.25219s0514, Bostr.25219s0515, Bostr.25219s0529, Bostr.25219s0544, Bostr.25219s0545, Bostr.25219s0555, Bostr.25219s0556, Bostr.25375s0016, Bostr.25463s0081, Bostr.25463s0161, Bostr.25463s0212, Bostr.25463s0225, Bostr.25463s0247, Bostr.25463s0271, Bostr.25463s0281,
Bostr.25463s0337, Bostr.25463s0354, Bostr.25463s0363, Bostr.25463s0397, Bostr.25463s0417, Bostr.25463s0418, Bostr.25494s0008, Bostr.25542s0003, Bostr.25542s0030, Bostr.25542s0035, Bostr.25542s0036, Bostr.25542s0059, Bostr.25542s0122, Bostr.25542s0123, Bostr.25542s0161, Bostr.25542s0191, Bostr.25542s0205, Bostr.25542s0219, Bostr.2570s0005, Bostr.2570s0014, Bostr.2570s0028, Bostr.2570s0036, Bostr.2570s0067, Bostr.2570s0123, Bostr.2570s0129,
Bostr.2570s0164, Bostr.2570s0178, Bostr.2570s0184, Bostr.2570s0206, Bostr.2570s0211, Bostr.2570s0212, Bostr.2570s0213, Bostr.2570s0245, Bostr.2570s0258, Bostr.2570s0311, Bostr.25993s0024, Bostr.25993s0055, Bostr.25993s0060, Bostr.25993s0087, Bostr.25993s0106, Bostr.25993s0155, Bostr.25993s0184, Bostr.25993s0223, Bostr.25993s0224, Bostr.25993s0233, Bostr.25993s0242, Bostr.25993s0270, Bostr.25993s0275, Bostr.25993s0298, Bostr.25993s0318,
Bostr.25993s0337, Bostr.25993s0367, Bostr.25993s0371, Bostr.25993s0372, Bostr.25993s0395, Bostr.25993s0403, Bostr.25993s0443, Bostr.25993s0444, Bostr.25993s0514, Bostr.25993s0591, Bostr.25993s0602, Bostr.25993s0608, Bostr.26092s0002, Bostr.2618s0006, Bostr.2618s0012, Bostr.2618s0038, Bostr.2618s0063, Bostr.26326s0093, Bostr.26527s0040, Bostr.26527s0136, Bostr.26527s0192, Bostr.26527s0205, Bostr.26527s0243, Bostr.26527s0277, Bostr.26527s0307,
Bostr.26527s0319, Bostr.26527s0339, Bostr.26527s0340, Bostr.26527s0349, Bostr.26527s0354, Bostr.26527s0359, Bostr.26527s0429, Bostr.26527s0465, Bostr.26527s0471, Bostr.26675s0024, Bostr.26675s0037, Bostr.26675s0114, Bostr.26675s0140, Bostr.26675s0141, Bostr.26675s0172, Bostr.26675s0208, Bostr.26675s0321, Bostr.26675s0346, Bostr.26675s0396, Bostr.26675s0400, Bostr.26675s0405, Bostr.26675s0436, Bostr.26675s0439, Bostr.26689s0001, Bostr.26833s0033,
Bostr.26833s0038, Bostr.26833s0046, Bostr.26833s0072, Bostr.26833s0073, Bostr.26833s0105, Bostr.26833s0143, Bostr.26833s0154, Bostr.26833s0171, Bostr.26833s0180, Bostr.26833s0190, Bostr.26833s0204, Bostr.26833s0236, Bostr.26833s0292, Bostr.26833s0300, Bostr.26833s0304, Bostr.26833s0338, Bostr.26833s0361, Bostr.26833s0369, Bostr.26833s0375, Bostr.26833s0402, Bostr.26833s0438, Bostr.26833s0473, Bostr.26833s0509, Bostr.26833s0527, Bostr.26833s0551,
Bostr.26833s0553, Bostr.26833s0680, Bostr.26833s0713, Bostr.26833s0720, Bostr.26833s0735, Bostr.26833s0736, Bostr.26833s0737, Bostr.26833s0741, Bostr.26833s0761, Bostr.26833s0766, Bostr.26833s0870, Bostr.26833s0902, Bostr.26833s0942, Bostr.26833s0952, Bostr.26959s0005, Bostr.26959s0006, Bostr.26959s0137, Bostr.26959s0139, Bostr.26959s0165, Bostr.26959s0173, Bostr.26959s0241, Bostr.26959s0272, Bostr.26959s0307, Bostr.26959s0351, Bostr.26959s0383,
Bostr.27895s0046, Bostr.27895s0125, Bostr.27895s0164, Bostr.27991s0019, Bostr.27991s0020, Bostr.27991s0026, Bostr.27991s0027, Bostr.27991s0031, Bostr.27991s0067, Bostr.27991s0078, Bostr.27991s0136, Bostr.27991s0189, Bostr.27991s0191, Bostr.28243s0011, Bostr.28243s0022, Bostr.28243s0024, Bostr.28243s0025, Bostr.28243s0040, Bostr.28243s0060, Bostr.28625s0002, Bostr.28625s0100, Bostr.28625s0108, Bostr.28625s0141, Bostr.28625s0151, Bostr.28625s0153,
Bostr.28625s0188, Bostr.28625s0190, Bostr.28625s0201, Bostr.28625s0215, Bostr.28625s0217, Bostr.28625s0219, Bostr.28625s0295, Bostr.2902s0028, Bostr.2902s0043, Bostr.2902s0075, Bostr.2902s0104, Bostr.2902s0106, Bostr.2902s0107, Bostr.2902s0118, Bostr.2902s0137, Bostr.2902s0144, Bostr.2902s0161, Bostr.2902s0179, Bostr.2902s0181, Bostr.2902s0184, Bostr.2902s0218, Bostr.2902s0219, Bostr.2902s0220, Bostr.2902s0232, Bostr.2902s0233,
Bostr.2902s0287, Bostr.2902s0324, Bostr.2902s0349, Bostr.2902s0364, Bostr.2902s0372, Bostr.29044s0039, Bostr.29044s0040, Bostr.29044s0088, Bostr.29044s0104, Bostr.29223s0012, Bostr.29223s0017, Bostr.29223s0040, Bostr.29223s0044, Bostr.29223s0047, Bostr.29223s0058, Bostr.29223s0080, Bostr.29223s0112, Bostr.29223s0123, Bostr.29223s0136, Bostr.29223s0145, Bostr.29223s0195, Bostr.29246s0012, Bostr.29344s0006, Bostr.29505s0024, Bostr.29514s0047,
Bostr.29827s0055, Bostr.29827s0058, Bostr.29827s0064, Bostr.29827s0082, Bostr.29827s0105, Bostr.29827s0122, Bostr.29827s0149, Bostr.29827s0210, Bostr.2983s0078, Bostr.2983s0080, Bostr.2983s0081, Bostr.2983s0110, Bostr.2983s0129, Bostr.2983s0181, Bostr.2983s0223, Bostr.30057s0039, Bostr.30057s0069, Bostr.30275s0007, Bostr.30275s0022, Bostr.30275s0061, Bostr.30275s0062, Bostr.30275s0065, Bostr.30275s0104, Bostr.30275s0119, Bostr.30275s0147,
Bostr.30275s0155, Bostr.30275s0158, Bostr.30275s0159, Bostr.30275s0163, Bostr.30275s0165, Bostr.30275s0175, Bostr.30275s0185, Bostr.30275s0195, Bostr.30275s0239, Bostr.30275s0240, Bostr.30275s0262, Bostr.30275s0302, Bostr.30275s0349, Bostr.30275s0371, Bostr.30275s0399, Bostr.30275s0416, Bostr.30275s0440, Bostr.30275s0475, Bostr.30275s0476, Bostr.30275s0479, Bostr.3148s0023, Bostr.3148s0035, Bostr.3148s0038, Bostr.3148s0125, Bostr.3148s0166,
Bostr.3148s0180, Bostr.3148s0211, Bostr.3148s0242, Bostr.3148s0267, Bostr.3288s0018, Bostr.3288s0034, Bostr.3288s0036, Bostr.3288s0041, Bostr.3288s0101, Bostr.3288s0102, Bostr.3288s0183, Bostr.3288s0185, Bostr.3288s0214, Bostr.3359s0006, Bostr.3359s0030, Bostr.3359s0090, Bostr.3359s0106, Bostr.3359s0111, Bostr.3359s0133, Bostr.3359s0134, Bostr.3359s0163, Bostr.3640s0004, Bostr.3640s0046, Bostr.3640s0055, Bostr.3640s0067,
Bostr.3640s0100, Bostr.3640s0148, Bostr.3751s0003, Bostr.3751s0023, Bostr.3877s0005, Bostr.3877s0034, Bostr.3877s0035, Bostr.3877s0063, Bostr.4824s0002, Bostr.4824s0041, Bostr.4824s0045, Bostr.4824s0062, Bostr.4824s0069, Bostr.4824s0071, Bostr.5022s0010, Bostr.5022s0057, Bostr.5022s0058, Bostr.5022s0101, Bostr.5022s0123, Bostr.5022s0151, Bostr.5022s0159, Bostr.5325s0095, Bostr.5325s0096, Bostr.5325s0110, Bostr.5325s0111,
Bostr.5325s0114, Bostr.5325s0122, Bostr.5325s0124, Bostr.5325s0128, Bostr.5325s0133, Bostr.5325s0135, Bostr.5325s0141, Bostr.5325s0142, Bostr.5325s0143, Bostr.5325s0145, Bostr.5763s0014, Bostr.5763s0019, Bostr.5763s0020, Bostr.5763s0031, Bostr.5763s0049, Bostr.5763s0050, Bostr.5763s0053, Bostr.5763s0067, Bostr.6192s0002, Bostr.6251s0013, Bostr.6251s0057, Bostr.6251s0062, Bostr.6251s0071, Bostr.6251s0120, Bostr.6251s0144,
Bostr.6251s0162, Bostr.6251s0164, Bostr.6251s0174, Bostr.6758s0002, Bostr.6758s0024, Bostr.6758s0065, Bostr.6758s0084, Bostr.6864s0031, Bostr.6864s0103, Bostr.6864s0168, Bostr.6864s0200, Bostr.6864s0218, Bostr.6864s0222, Bostr.6864s0225, Bostr.6864s0245, Bostr.6864s0249, Bostr.6864s0275, Bostr.6864s0285, Bostr.7128s0024, Bostr.7128s0025, Bostr.7128s0032, Bostr.7128s0034, Bostr.7128s0067, Bostr.7128s0076, Bostr.7128s0133,
Bostr.7128s0218, Bostr.7128s0219, Bostr.7128s0252, Bostr.7128s0258, Bostr.7128s0272, Bostr.7128s0282, Bostr.7128s0300, Bostr.7128s0362, Bostr.7128s0413, Bostr.7128s0427, Bostr.7128s0446, Bostr.7128s0461, Bostr.7128s0472, Bostr.7128s0475, Bostr.7128s0477, Bostr.7128s0606, Bostr.7128s0607, Bostr.7128s0633, Bostr.7128s0634, Bostr.7128s0635, Bostr.7128s0663, Bostr.7200s0012, Bostr.7200s0045, Bostr.7200s0046, Bostr.7200s0059,
Bostr.7200s0082, Bostr.7200s0095, Bostr.7200s0166, Bostr.7305s0002, Bostr.7305s0031, Bostr.7305s0049, Bostr.7305s0083, Bostr.7305s0087, Bostr.7365s0023, Bostr.7365s0030, Bostr.7365s0031, Bostr.7867s0040, Bostr.7867s0099, Bostr.7867s0137, Bostr.7867s0206, Bostr.7867s0253, Bostr.7867s0295, Bostr.7867s0337, Bostr.7867s0390, Bostr.7867s0406, Bostr.7867s0418, Bostr.7867s0451, Bostr.7867s0457, Bostr.7867s0479, Bostr.7867s0480,
Bostr.7867s0490, Bostr.7867s0491, Bostr.7867s0512, Bostr.7867s0513, Bostr.7867s0532, Bostr.7867s0632, Bostr.7867s0636, Bostr.7867s0646, Bostr.7867s0647, Bostr.7867s0652, Bostr.7867s0654, Bostr.7867s0699, Bostr.7867s0707, Bostr.7867s0727, Bostr.7867s0728, Bostr.7867s0739, Bostr.7867s0754, Bostr.7867s0763, Bostr.7867s0787, Bostr.7867s0806, Bostr.7867s0830, Bostr.7867s0834, Bostr.7867s0836, Bostr.7867s0925, Bostr.7867s0927,
Bostr.7867s0943, Bostr.7867s0958, Bostr.7867s0975, Bostr.7867s0976, Bostr.7867s0988, Bostr.7867s1076, Bostr.7867s1084, Bostr.7867s1108, Bostr.7867s1135, Bostr.7867s1157, Bostr.7867s1171, Bostr.7867s1197, Bostr.7867s1209, Bostr.7867s1225, Bostr.7867s1251, Bostr.7867s1259, Bostr.7867s1278, Bostr.7867s1330, Bostr.7867s1348, Bostr.7867s1393, Bostr.7867s1398, Bostr.7867s1403, Bostr.7867s1407, Bostr.7867s1409, Bostr.7867s1421,
Bostr.7867s1427, Bostr.7867s1431, Bostr.7867s1432, Bostr.7867s1458, Bostr.7867s1468, Bostr.7867s1469, Bostr.7867s1509, Bostr.7867s1510, Bostr.7867s1622, Bostr.7903s0001, Bostr.7903s0007, Bostr.7903s0009, Bostr.7903s0019, Bostr.7903s0029, Bostr.7903s0034, Bostr.7903s0057, Bostr.7903s0060, Bostr.7903s0075, Bostr.7903s0130, Bostr.7903s0131, Bostr.7903s0136, Bostr.7921s0001, Bostr.8169s0029, Bostr.8705s0015, Bostr.8819s0014,
Bostr.8819s0069, Bostr.8819s0133, Bostr.8819s0178, Bostr.9081s0005, Bostr.9345s0010, Bostr.9345s0015, Bostr.9345s0057, Bostr.9600s0008, Bostr.9638s0032, Bostr.9638s0049, Bostr.9638s0072, Bostr.9638s0116
